AA40G00375 targets (part 1 of 3)
Aethionema arabicum, PlantRegMap

Method: promoter scan with the factor's binding motif, no further support

Genes with the motif in their promoter (5805):
AA100G00001, AA100G00002, AA1011G00001, AA1015G00001, AA1015G00002, AA101G00004, AA101G00008, AA1024G00002, AA1026G00001, AA102G00001, AA102G00010, AA102G00013, AA102G00016, AA102G00019, AA102G00020, AA102G00021, AA102G00023, AA102G00024, AA102G00025, AA102G00031, AA102G00034, AA102G00039, AA102G00041, AA102G00044, AA102G00048,
AA102G00056, AA102G00057, AA102G00059, AA102G00078, AA102G00084, AA102G00090, AA102G00091, AA102G00092, AA102G00095, AA102G00096, AA102G00100, AA102G00103, AA102G00106, AA102G00107, AA102G00115, AA102G00121, AA102G00123, AA102G00125, AA102G00130, AA102G00131, AA102G00149, AA102G00153, AA102G00156, AA102G00161, AA102G00165,
AA102G00175, AA102G00176, AA102G00177, AA102G00185, AA102G00191, AA102G00197, AA102G00212, AA102G00215, AA102G00216, AA102G00217, AA102G00220, AA102G00221, AA102G00226, AA102G00235, AA102G00239, AA102G00246, AA102G00247, AA102G00249, AA102G00250, AA102G00253, AA102G00258, AA102G00263, AA102G00270, AA102G00276, AA102G00286,
AA102G00293, AA102G00304, AA102G00310, AA102G00311, AA102G00313, AA102G00319, AA102G00320, AA102G00321, AA102G00322, AA102G00325, AA102G00326, AA102G00328, AA102G00330, AA102G00335, AA102G00338, AA102G00342, AA1034G00001, AA1036G00002, AA103G00003, AA103G00012, AA103G00014, AA1040G00001, AA1045G00001, AA1049G00001, AA104G00002,
AA104G00004, AA104G00005, AA104G00006, AA104G00009, AA105G00001, AA105G00003, AA105G00004, AA105G00007, AA105G00019, AA105G00020, AA105G00022, AA105G00030, AA105G00032, AA105G00035, AA105G00036, AA1063G00001, AA106G00003, AA106G00005, AA106G00007, AA106G00014, AA1077G00001, AA1079G00001, AA107G00003, AA108G00004, AA108G00005,
AA108G00011, AA109G00004, AA109G00012, AA109G00016, AA109G00017, AA109G00018, AA109G00019, AA109G00020, AA109G00027, AA10G00006, AA10G00008, AA10G00014, AA10G00015, AA10G00017, AA10G00019, AA10G00025, AA10G00026, AA10G00027, AA10G00037, AA10G00039, AA10G00040, AA10G00046, AA10G00048, AA10G00049, AA10G00069,
AA10G00070, AA10G00071, AA10G00076, AA10G00078, AA10G00080, AA10G00084, AA10G00085, AA10G00089, AA10G00090, AA10G00091, AA10G00101, AA10G00103, AA10G00105, AA10G00107, AA10G00109, AA10G00118, AA10G00119, AA10G00120, AA10G00121, AA10G00129, AA10G00143, AA10G00146, AA10G00147, AA10G00153, AA10G00158,
AA10G00164, AA10G00167, AA10G00168, AA10G00171, AA10G00172, AA10G00181, AA10G00186, AA10G00187, AA10G00192, AA10G00195, AA10G00197, AA10G00201, AA10G00206, AA10G00207, AA10G00208, AA10G00212, AA10G00213, AA10G00215, AA10G00218, AA10G00220, AA10G00221, AA10G00222, AA10G00224, AA10G00228, AA10G00229,
AA10G00237, AA10G00245, AA10G00249, AA10G00252, AA10G00253, AA10G00255, AA10G00263, AA10G00264, AA10G00267, AA10G00272, AA10G00286, AA10G00287, AA10G00291, AA10G00294, AA10G00299, AA10G00300, AA10G00310, AA10G00324, AA10G00328, AA10G00338, AA10G00339, AA10G00350, AA10G00353, AA10G00359, AA10G00361,
AA10G00362, AA10G00373, AA10G00377, AA10G00381, AA10G00385, AA10G00389, AA10G00392, AA10G00396, AA10G00397, AA10G00400, AA10G00403, AA10G00407, AA10G00408, AA10G00416, AA10G00418, AA10G00422, AA10G00426, AA10G00429, AA10G00434, AA10G00435, AA10G00437, AA10G00466, AA10G00468, AA10G00469, AA10G00472,
AA10G00473, AA10G00474, AA10G00478, AA10G00479, AA10G00480, AA10G00481, AA10G00482, AA10G00483, AA10G00484, AA10G00487, AA10G00490, AA10G00491, AA1105G00001, AA110G00001, AA110G00009, AA110G00010, AA110G00014, AA1111G00001, AA111G00001, AA111G00003, AA111G00005, AA111G00012, AA112G00001, AA112G00006, AA112G00010,
AA112G00013, AA112G00016, AA1139G00003, AA113G00001, AA113G00006, AA113G00011, AA1141G00002, AA1147G00001, AA114G00007, AA114G00008, AA114G00009, AA114G00013, AA114G00014, AA114G00015, AA114G00016, AA114G00019, AA114G00021, AA114G00022, AA115G00003, AA115G00004, AA115G00007, AA115G00008, AA115G00011, AA115G00012, AA1165G00001,
AA1165G00002, AA116G00003, AA116G00005, AA116G00007, AA1172G00001, AA117G00007, AA1186G00001, AA118G00007, AA118G00008, AA118G00014, AA118G00018, AA118G00028, AA118G00031, AA118G00042, AA118G00046, AA118G00056, AA118G00057, AA118G00061, AA118G00065, AA118G00067, AA118G00068, AA118G00069, AA118G00073, AA119G00010, AA119G00011,
AA119G00012, AA119G00014, AA119G00015, AA119G00017, AA119G00018, AA119G00019, AA119G00020, AA119G00021, AA11G00003, AA11G00006, AA11G00011, AA11G00015, AA11G00017, AA11G00018, AA11G00021, AA11G00022, AA11G00027, AA11G00028, AA11G00031, AA11G00032, AA11G00033, AA11G00034, AA11G00035, AA11G00036, AA11G00037,
AA11G00038, AA11G00042, AA11G00060, AA11G00062, AA11G00063, AA11G00064, AA11G00066, AA11G00068, AA11G00070, AA11G00071, AA11G00072, AA11G00074, AA11G00078, AA11G00080, AA11G00083, AA11G00091, AA11G00093, AA11G00095, AA11G00103, AA11G00106, AA11G00107, AA11G00108, AA11G00109, AA11G00143, AA11G00147,
AA11G00152, AA120G00015, AA1219G00001, AA121G00005, AA121G00010, AA121G00012, AA122G00002, AA122G00005, AA122G00008, AA1237G00001, AA123G00002, AA123G00003, AA123G00005, AA123G00010, AA123G00016, AA123G00020, AA123G00023, AA123G00050, AA123G00065, AA123G00068, AA123G00071, AA123G00074, AA123G00077, AA123G00083, AA123G00098,
AA123G00101, AA123G00106, AA123G00112, AA123G00113, AA123G00115, AA123G00121, AA123G00123, AA123G00128, AA123G00132, AA123G00133, AA123G00136, AA123G00141, AA123G00144, AA123G00147, AA123G00150, AA123G00156, AA123G00159, AA123G00161, AA123G00163, AA123G00165, AA123G00170, AA123G00172, AA123G00178, AA124G00002, AA124G00004,
AA124G00009, AA124G00010, AA124G00013, AA124G00015, AA124G00016, AA124G00017, AA124G00022, AA1255G00001, AA125G00013, AA126G00002, AA1278G00001, AA127G00002, AA127G00004, AA127G00006, AA127G00013, AA127G00014, AA127G00015, AA127G00016, AA127G00018, AA128G00003, AA128G00009, AA1290G00001, AA129G00006, AA129G00007, AA129G00008,
AA129G00011, AA129G00013, AA129G00015, AA12G00003, AA12G00004, AA12G00010, AA12G00013, AA12G00015, AA12G00017, AA12G00029, AA12G00034, AA12G00035, AA12G00039, AA12G00042, AA12G00045, AA12G00048, AA12G00053, AA12G00055, AA12G00056, AA12G00062, AA12G00065, AA12G00068, AA12G00069, AA12G00070, AA12G00072,
AA12G00075, AA12G00076, AA12G00080, AA12G00085, AA12G00088, AA12G00091, AA12G00093, AA12G00095, AA12G00097, AA12G00098, AA12G00101, AA12G00107, AA12G00108, AA12G00109, AA12G00114, AA12G00115, AA12G00116, AA12G00128, AA12G00132, AA12G00133, AA12G00141, AA12G00142, AA12G00151, AA12G00158, AA12G00160,
AA12G00163, AA12G00170, AA12G00175, AA12G00181, AA12G00185, AA12G00190, AA12G00195, AA12G00199, AA12G00201, AA12G00203, AA12G00206, AA12G00209, AA12G00210, AA12G00213, AA12G00216, AA12G00225, AA1304G00001, AA1305G00002, AA131G00002, AA131G00003, AA131G00004, AA131G00010, AA131G00011, AA131G00017, AA131G00020,
AA131G00022, AA131G00023, AA131G00026, AA131G00029, AA131G00030, AA131G00031, AA131G00035, AA131G00036, AA131G00037, AA131G00039, AA131G00040, AA131G00041, AA131G00056, AA131G00058, AA131G00061, AA131G00063, AA132G00002, AA132G00004, AA133G00003, AA133G00005, AA133G00007, AA134G00001, AA134G00002, AA134G00003, AA134G00008,
AA134G00010, AA134G00013, AA134G00018, AA134G00019, AA134G00031, AA134G00032, AA134G00041, AA134G00042, AA134G00043, AA134G00045, AA135G00003, AA135G00005, AA135G00008, AA135G00009, AA135G00010, AA135G00011, AA135G00012, AA1367G00002, AA136G00002, AA136G00006, AA136G00010, AA136G00012, AA1372G00001, AA137G00003, AA1381G00001,
AA138G00004, AA139G00001, AA139G00010, AA13G00002, AA13G00006, AA13G00007, AA13G00009, AA13G00010, AA13G00014, AA13G00017, AA13G00022, AA13G00025, AA13G00027, AA13G00028, AA13G00033, AA13G00038, AA13G00039, AA13G00047, AA13G00049, AA13G00053, AA13G00054, AA13G00055, AA13G00056, AA13G00058, AA13G00072,
AA13G00087, AA13G00091, AA13G00099, AA13G00100, AA13G00108, AA13G00114, AA13G00120, AA13G00126, AA13G00133, AA13G00140, AA13G00146, AA140G00007, AA140G00012, AA140G00016, AA141G00003, AA1439G00001, AA143G00002, AA143G00007, AA143G00009, AA143G00011, AA144G00003, AA144G00006, AA144G00007, AA145G00010, AA145G00015,
AA145G00016, AA1469G00003, AA147G00002, AA148G00002, AA148G00007, AA149G00001, AA149G00008, AA14G00007, AA14G00010, AA14G00011, AA14G00015, AA14G00017, AA14G00031, AA14G00035, AA14G00036, AA14G00041, AA14G00050, AA14G00051, AA14G00052, AA14G00057, AA14G00068, AA14G00075, AA14G00078, AA14G00083, AA14G00084,
AA14G00088, AA14G00095, AA14G00096, AA14G00101, AA14G00104, AA150G00001, AA150G00004, AA150G00006, AA151G00001, AA151G00005, AA151G00007, AA151G00008, AA151G00009, AA154G00001, AA154G00004, AA154G00010, AA154G00012, AA154G00013, AA154G00014, AA154G00015, AA154G00016, AA1558G00001, AA155G00003, AA155G00005, AA155G00006,
AA156G00005, AA156G00006, AA1578G00001, AA158G00001, AA159G00001, AA159G00002, AA159G00006, AA15G00003, AA15G00004, AA15G00005, AA15G00006, AA15G00011, AA15G00012, AA15G00014, AA15G00015, AA15G00016, AA15G00019, AA15G00024, AA15G00025, AA15G00034, AA15G00035, AA15G00038, AA15G00041, AA15G00045, AA15G00046,
AA15G00048, AA15G00055, AA15G00060, AA15G00065, AA15G00072, AA15G00073, AA15G00079, AA15G00084, AA15G00086, AA15G00087, AA15G00089, AA15G00095, AA15G00100, AA15G00101, AA15G00102, AA15G00103, AA15G00105, AA15G00110, AA15G00113, AA15G00116, AA15G00118, AA15G00120, AA15G00121, AA15G00123, AA15G00130,
AA15G00131, AA15G00149, AA15G00150, AA15G00154, AA15G00155, AA15G00157, AA15G00163, AA15G00170, AA15G00171, AA15G00172, AA15G00181, AA15G00187, AA15G00188, AA15G00193, AA15G00196, AA15G00198, AA15G00199, AA15G00202, AA15G00257, AA15G00259, AA15G00260, AA15G00266, AA15G00267, AA15G00274, AA15G00276,
AA15G00287, AA15G00292, AA15G00294, AA15G00296, AA15G00297, AA15G00298, AA15G00299, AA15G00302, AA15G00304, AA15G00305, AA15G00312, AA15G00313, AA15G00314, AA15G00315, AA15G00318, AA15G00320, AA15G00322, AA15G00325, AA160G00005, AA160G00008, AA1611G00001, AA161G00006, AA162G00001, AA163G00005, AA163G00011,
AA163G00013, AA164G00005, AA166G00003, AA166G00004, AA166G00005, AA166G00014, AA167G00002, AA168G00001, AA168G00020, AA168G00021, AA168G00022, AA168G00023, AA168G00026, AA168G00027, AA168G00028, AA1697G00001, AA169G00002, AA169G00003, AA169G00004, AA169G00008, AA169G00010, AA16G00003, AA16G00009, AA16G00011, AA16G00018,
AA16G00019, AA16G00020, AA16G00021, AA16G00023, AA16G00024, AA16G00029, AA16G00030, AA16G00031, AA16G00032, AA16G00036, AA16G00037, AA16G00048, AA16G00050, AA16G00051, AA16G00054, AA16G00062, AA16G00069, AA16G00082, AA16G00089, AA16G00090, AA16G00099, AA16G00106, AA16G00107, AA16G00108, AA16G00114,
AA16G00115, AA16G00120, AA16G00121, AA16G00122, AA16G00125, AA16G00128, AA16G00133, AA170G00002, AA172G00004, AA176G00005, AA177G00004, AA178G00002, AA17G00003, AA17G00005, AA17G00008, AA17G00010, AA17G00021, AA17G00025, AA17G00031, AA17G00033, AA17G00039, AA17G00041, AA17G00048, AA17G00051, AA17G00052,
AA17G00057, AA17G00063, AA17G00069, AA17G00075, AA17G00085, AA17G00086, AA17G00089, AA17G00098, AA17G00100, AA17G00104, AA17G00108, AA17G00113, AA17G00114, AA17G00115, AA17G00120, AA17G00127, AA17G00128, AA17G00129, AA17G00132, AA17G00137, AA17G00139, AA180G00003, AA180G00005, AA181G00003, AA181G00005,
AA182G00003, AA183G00003, AA183G00008, AA184G00005, AA184G00007, AA185G00001, AA185G00003, AA186G00003, AA188G00002, AA188G00004, AA188G00005, AA188G00006, AA189G00002, AA18G00003, AA18G00009, AA18G00011, AA18G00012, AA18G00013, AA18G00014, AA18G00016, AA18G00017, AA18G00019, AA18G00020, AA18G00022, AA18G00023,
AA18G00037, AA18G00040, AA18G00044, AA18G00045, AA18G00047, AA18G00055, AA18G00057, AA18G00058, AA18G00061, AA18G00063, AA18G00065, AA18G00066, AA18G00067, AA18G00070, AA18G00072, AA18G00081, AA18G00090, AA18G00094, AA18G00100, AA18G00101, AA18G00102, AA18G00108, AA18G00109, AA18G00110, AA18G00113,
AA18G00117, AA18G00118, AA18G00119, AA18G00120, AA18G00121, AA18G00122, AA18G00124, AA18G00125, AA18G00127, AA18G00135, AA18G00138, AA18G00143, AA18G00155, AA18G00163, AA18G00174, AA18G00175, AA18G00180, AA18G00181, AA18G00184, AA18G00187, AA18G00194, AA18G00207, AA18G00209, AA18G00210, AA18G00213,
AA18G00214, AA18G00232, AA18G00234, AA18G00235, AA18G00238, AA18G00245, AA191G00001, AA1938G00001, AA193G00008, AA193G00009, AA195G00001, AA196G00001, AA1975G00001, AA1980G00001, AA198G00001, AA198G00002, AA198G00003, AA198G00004, AA198G00008, AA198G00009, AA198G00013, AA198G00015, AA198G00016, AA198G00017, AA198G00022,
AA198G00025, AA198G00026, AA198G00027, AA198G00030, AA198G00032, AA1996G00001, AA19G00001, AA19G00016, AA19G00023, AA19G00024, AA19G00026, AA19G00027, AA19G00031, AA19G00032, AA19G00041, AA19G00045, AA19G00046, AA19G00053, AA19G00054, AA19G00056, AA19G00058, AA19G00060, AA19G00068, AA19G00072, AA19G00073,
AA19G00080, AA19G00082, AA19G00085, AA19G00092, AA19G00101, AA19G00102, AA19G00108, AA19G00109, AA19G00110, AA19G00116, AA19G00118, AA19G00119, AA19G00128, AA19G00130, AA19G00131, AA19G00132, AA19G00137, AA19G00142, AA19G00143, AA19G00146, AA19G00147, AA19G00149, AA19G00150, AA19G00160, AA19G00161,
AA19G00168, AA19G00169, AA19G00170, AA19G00174, AA19G00177, AA19G00178, AA19G00179, AA19G00185, AA19G00190, AA19G00191, AA19G00199, AA19G00220, AA19G00223, AA19G00225, AA19G00230, AA19G00233, AA19G00240, AA19G00242, AA19G00246, AA19G00253, AA19G00256, AA19G00258, AA19G00261, AA19G00263, AA19G00264,
AA19G00265, AA19G00270, AA19G00271, AA19G00277, AA19G00286, AA19G00288, AA19G00292, AA19G00298, AA19G00301, AA19G00309, AA19G00314, AA19G00321, AA19G00327, AA19G00335, AA19G00341, AA19G00344, AA19G00347, AA19G00350, AA19G00357, AA19G00362, AA19G00372, AA19G00403, AA19G00407, AA19G00408, AA19G00412,
AA19G00416, AA19G00418, AA19G00424, AA19G00427, AA19G00428, AA19G00431, AA19G00440, AA19G00442, AA19G00455, AA19G00456, AA19G00459, AA19G00461, AA19G00477, AA1G00001, AA1G00022, AA1G00023, AA1G00024, AA1G00025, AA1G00027, AA1G00030, AA1G00032, AA1G00036, AA1G00039, AA1G00041, AA1G00043,
AA1G00050, AA1G00051, AA1G00056, AA1G00064, AA1G00075, AA1G00082, AA1G00093, AA1G00095, AA1G00096, AA1G00097, AA1G00101, AA1G00105, AA1G00107, AA1G00108, AA1G00111, AA1G00112, AA1G00113, AA1G00118, AA1G00121, AA1G00123, AA1G00124, AA1G00125, AA1G00126, AA1G00128, AA1G00130,
AA1G00134, AA1G00136, AA1G00137, AA1G00138, AA1G00141, AA1G00144, AA1G00147, AA1G00152, AA1G00165, AA1G00169, AA1G00172, AA1G00179, AA1G00181, AA200G00003, AA200G00006, AA201G00003, AA202G00002, AA202G00005, AA202G00006, AA204G00004, AA204G00008, AA204G00010, AA205G00002, AA205G00005, AA205G00006,
AA205G00009, AA207G00009, AA207G00010, AA2089G00001, AA208G00008, AA2092G00001, AA2093G00001, AA20G00002, AA20G00006, AA20G00013, AA20G00021, AA20G00027, AA20G00030, AA20G00037, AA20G00039, AA20G00040, AA20G00042, AA20G00043, AA20G00046, AA20G00049, AA20G00050, AA20G00053, AA20G00054, AA20G00055, AA20G00059,
AA20G00060, AA20G00066, AA20G00069, AA20G00070, AA20G00071, AA20G00072, AA20G00074, AA20G00075, AA20G00076, AA20G00077, AA20G00079, AA20G00080, AA20G00081, AA20G00083, AA20G00091, AA20G00094, AA20G00095, AA20G00100, AA20G00101, AA20G00102, AA20G00104, AA20G00107, AA20G00108, AA20G00109, AA20G00110,
AA20G00113, AA20G00114, AA20G00115, AA20G00116, AA20G00127, AA20G00133, AA20G00134, AA2100G00001, AA210G00003, AA212G00001, AA2134G00001, AA2139G00001, AA2143G00001, AA215G00008, AA216G00001, AA216G00006, AA216G00008, AA216G00010, AA217G00001, AA217G00002, AA217G00004, AA218G00001, AA218G00006, AA21G00002, AA21G00004,
AA21G00006, AA21G00010, AA21G00011, AA21G00012, AA21G00013, AA21G00016, AA21G00017, AA21G00018, AA21G00020, AA21G00025, AA21G00026, AA21G00030, AA21G00034, AA21G00035, AA21G00046, AA21G00051, AA21G00053, AA21G00054, AA21G00063, AA21G00070, AA21G00071, AA21G00076, AA21G00080, AA21G00082, AA21G00091,
AA21G00093, AA21G00094, AA21G00099, AA21G00100, AA21G00103, AA21G00105, AA21G00109, AA21G00114, AA21G00116, AA21G00125, AA21G00132, AA21G00133, AA21G00137, AA21G00141, AA21G00142, AA21G00144, AA21G00146, AA21G00156, AA21G00162, AA21G00164, AA21G00165, AA21G00167, AA21G00177, AA21G00180, AA21G00182,
AA21G00183, AA21G00184, AA21G00185, AA21G00186, AA21G00191, AA21G00196, AA21G00212, AA21G00220, AA21G00226, AA21G00230, AA21G00232, AA21G00233, AA21G00235, AA21G00238, AA21G00242, AA21G00245, AA21G00258, AA21G00259, AA21G00264, AA21G00266, AA21G00269, AA21G00286, AA21G00289, AA21G00293, AA21G00295,
AA21G00297, AA21G00299, AA21G00303, AA21G00316, AA21G00320, AA21G00321, AA21G00332, AA21G00336, AA21G00349, AA21G00352, AA21G00359, AA21G00360, AA21G00362, AA21G00371, AA21G00381, AA21G00392, AA21G00394, AA21G00396, AA21G00397, AA21G00400, AA21G00404, AA21G00406, AA21G00407, AA21G00408, AA21G00409,
AA21G00410, AA21G00415, AA21G00416, AA21G00422, AA21G00423, AA21G00427, AA21G00436, AA21G00443, AA21G00450, AA21G00452, AA21G00460, AA21G00462, AA21G00471, AA21G00476, AA21G00481, AA21G00492, AA21G00494, AA21G00495, AA21G00496, AA21G00497, AA21G00500, AA21G00512, AA21G00513, AA21G00514, AA21G00515,
AA21G00516, AA21G00517, AA21G00530, AA21G00537, AA21G00538, AA21G00539, AA21G00541, AA21G00548, AA21G00552, AA21G00553, AA21G00555, AA21G00558, AA21G00559, AA21G00560, AA21G00563, AA21G00565, AA21G00566, AA21G00567, AA2207G00001, AA220G00002, AA221G00001, AA2225G00001, AA2236G00001, AA223G00001, AA224G00002,
AA224G00006, AA224G00007, AA224G00009, AA224G00010, AA224G00011, AA225G00001, AA225G00005, AA227G00003, AA228G00004, AA228G00009, AA228G00010, AA228G00011, AA228G00012, AA228G00016, AA228G00020, AA228G00021, AA228G00022, AA228G00023, AA22G00003, AA22G00004, AA22G00006, AA22G00021, AA22G00026, AA22G00028, AA22G00031,
AA22G00032, AA22G00041, AA22G00044, AA22G00045, AA22G00046, AA22G00048, AA22G00053, AA22G00063, AA22G00064, AA22G00067, AA22G00070, AA22G00071, AA22G00072, AA22G00076, AA22G00088, AA22G00097, AA22G00099, AA22G00107, AA22G00112, AA230G00002, AA231G00002, AA231G00012, AA233G00002, AA234G00002, AA238G00002,
AA239G00006, AA23G00010, AA23G00013, AA23G00014, AA23G00016, AA23G00032, AA23G00033, AA23G00037, AA23G00043, AA23G00046, AA23G00053, AA23G00054, AA23G00055, AA23G00057, AA23G00058, AA23G00063, AA23G00066, AA23G00071, AA23G00077, AA23G00088, AA23G00089, AA23G00091, AA23G00097, AA23G00100, AA240G00010,
AA242G00006, AA2430G00001, AA244G00004, AA244G00005, AA244G00007, AA244G00008, AA245G00003, AA245G00006, AA245G00007, AA245G00010, AA245G00012, AA246G00004, AA246G00011, AA247G00001, AA248G00001, AA248G00003, AA24G00005, AA24G00007, AA24G00010, AA24G00022, AA24G00025, AA24G00026, AA24G00034, AA24G00035, AA24G00038,
AA24G00041, AA24G00046, AA24G00049, AA24G00050, AA24G00054, AA24G00057, AA251G00003, AA251G00004, AA254G00002, AA254G00006, AA255G00001, AA255G00004, AA255G00006, AA255G00007, AA2583G00001, AA25G00001, AA25G00003, AA25G00010, AA25G00023, AA25G00025, AA25G00026, AA25G00027, AA25G00030, AA25G00034, AA25G00035,
AA25G00036, AA25G00038, AA25G00039, AA25G00040, AA25G00056, AA25G00059, AA25G00062, AA25G00064, AA25G00065, AA25G00068, AA25G00070, AA25G00074, AA25G00079, AA25G00082, AA25G00083, AA25G00085, AA25G00087, AA25G00090, AA25G00093, AA25G00096, AA25G00099, AA25G00102, AA25G00104, AA25G00112, AA25G00114,
AA25G00118, AA25G00119, AA25G00123, AA25G00124, AA25G00125, AA25G00127, AA25G00130, AA25G00133, AA25G00142, AA25G00143, AA25G00150, AA25G00151, AA25G00155, AA25G00158, AA25G00164, AA25G00170, AA260G00003, AA261G00001, AA261G00005, AA262G00001, AA262G00003, AA2640G00001, AA264G00005, AA264G00006, AA26G00001,
AA26G00004, AA26G00008, AA26G00010, AA26G00013, AA26G00016, AA26G00017, AA26G00018, AA26G00021, AA26G00022, AA26G00024, AA26G00029, AA26G00033, AA26G00037, AA26G00040, AA26G00041, AA26G00049, AA26G00050, AA26G00060, AA26G00061, AA26G00065, AA26G00069, AA26G00073, AA26G00075, AA26G00077, AA26G00082,
AA26G00088, AA26G00097, AA26G00098, AA26G00103, AA26G00106, AA26G00109, AA26G00111, AA26G00115, AA26G00117, AA26G00119, AA26G00127, AA26G00142, AA26G00148, AA26G00152, AA26G00154, AA26G00155, AA26G00156, AA26G00164, AA26G00175, AA26G00177, AA26G00178, AA26G00181, AA26G00183, AA26G00188, AA26G00195,
AA26G00197, AA26G00198, AA26G00199, AA26G00201, AA26G00206, AA26G00207, AA26G00211, AA26G00222, AA26G00226, AA26G00231, AA26G00233, AA26G00248, AA26G00251, AA26G00253, AA26G00254, AA26G00269, AA26G00271, AA26G00272, AA26G00284, AA26G00285, AA26G00286, AA26G00288, AA26G00293, AA26G00305, AA26G00313,
AA26G00316, AA26G00317, AA26G00319, AA26G00322, AA26G00329, AA26G00336, AA26G00342, AA26G00343, AA26G00348, AA26G00349, AA26G00365, AA26G00366, AA26G00368, AA26G00375, AA26G00376, AA26G00378, AA26G00386, AA26G00391, AA26G00396, AA26G00406, AA26G00415, AA26G00418, AA26G00421, AA26G00429, AA26G00442,
AA26G00444, AA26G00447, AA26G00454, AA26G00455, AA26G00461, AA26G00462, AA26G00465, AA26G00466, AA26G00470, AA26G00473, AA26G00475, AA26G00477, AA26G00484, AA26G00485, AA26G00487, AA26G00490, AA26G00493, AA26G00499, AA26G00502, AA26G00503, AA26G00504, AA26G00508, AA26G00509, AA26G00510, AA26G00513,
AA26G00523, AA26G00524, AA26G00525, AA26G00526, AA26G00527, AA26G00537, AA26G00538, AA26G00543, AA26G00545, AA26G00546, AA26G00566, AA26G00575, AA26G00577, AA26G00578, AA26G00580, AA26G00581, AA26G00584, AA26G00585, AA26G00588, AA26G00600, AA26G00602, AA26G00609, AA26G00621, AA26G00624, AA26G00625,
AA26G00626, AA26G00628, AA26G00630, AA26G00640, AA26G00644, AA26G00645, AA26G00658, AA26G00662, AA26G00666, AA26G00672, AA26G00674, AA26G00677, AA26G00689, AA26G00693, AA26G00700, AA26G00703, AA26G00706, AA26G00708, AA26G00711, AA26G00713, AA26G00714, AA26G00721, AA26G00725, AA26G00726, AA26G00734,
AA26G00736, AA26G00745, AA26G00746, AA26G00748, AA26G00749, AA26G00753, AA26G00760, AA26G00762, AA26G00767, AA26G00770, AA26G00771, AA26G00772, AA26G00774, AA26G00775, AA26G00777, AA26G00780, AA26G00784, AA26G00788, AA26G00789, AA26G00790, AA26G00798, AA26G00799, AA26G00808, AA26G00810, AA26G00813,
AA26G00815, AA26G00816, AA26G00819, AA26G00820, AA26G00830, AA26G00833, AA270G00002, AA271G00001, AA271G00002, AA271G00008, AA273G00001, AA273G00003, AA274G00001, AA275G00001, AA276G00001, AA276G00002, AA279G00008, AA27G00006, AA27G00017, AA27G00027, AA27G00036, AA27G00037, AA27G00038, AA27G00047, AA27G00049,
AA27G00051, AA27G00055, AA27G00056, AA27G00060, AA27G00063, AA27G00065, AA27G00066, AA27G00068, AA27G00108, AA27G00109, AA27G00110, AA27G00111, AA27G00112, AA27G00113, AA27G00114, AA27G00115, AA27G00176, AA27G00179, AA27G00183, AA27G00187, AA27G00189, AA27G00196, AA27G00199, AA27G00201, AA27G00204,
AA27G00205, AA27G00206, AA27G00207, AA27G00211, AA27G00212, AA27G00214, AA27G00216, AA27G00219, AA281G00005, AA285G00002, AA28G00003, AA28G00009, AA28G00010, AA28G00017, AA28G00034, AA28G00037, AA290G00004, AA291G00001, AA295G00002, AA299G00001, AA29G00002, AA29G00003, AA29G00007, AA29G00008, AA29G00011,
AA29G00015, AA29G00016, AA29G00019, AA29G00022, AA29G00023, AA29G00025, AA29G00028, AA29G00034, AA29G00036, AA29G00043, AA29G00048, AA29G00049, AA29G00050, AA29G00069, AA29G00071, AA29G00073, AA29G00074, AA29G00076, AA29G00077, AA29G00078, AA29G00108, AA29G00110, AA29G00115, AA29G00119, AA29G00121,
AA29G00122, AA29G00133, AA29G00134, AA29G00135, AA29G00136, AA29G00146, AA29G00152, AA29G00168, AA29G00171, AA29G00173, AA29G00178, AA29G00181, AA29G00182, AA29G00183, AA29G00186, AA29G00189, AA29G00192, AA29G00193, AA29G00204, AA29G00205, AA29G00211, AA29G00224, AA29G00226, AA29G00229, AA29G00230,
AA29G00235, AA29G00236, AA29G00241, AA29G00245, AA29G00247, AA29G00248, AA29G00250, AA29G00253, AA29G00259, AA29G00267, AA29G00269, AA29G00271, AA29G00273, AA29G00274, AA29G00275, AA29G00279, AA29G00287, AA29G00290, AA29G00291, AA29G00302, AA29G00315, AA29G00320, AA29G00321, AA29G00322, AA29G00326
